A KEGG organism pathway
Organism: Moraxella veridica (Prokaryotes > Bacteria > other Gammaproteobacteria > Moraxella)
Projected from a reference pathway through KEGG orthologs, so not all of it need apply to this organism.
Only part of this genome's gene assignments is listed here.

[Reactions]
  Sulfate => Adenylyl sulfate. ATP + Sulfate <=> Diphosphate + Adenylyl sulfate (R00529, EC 2.7.7.4). Catalysed by sulfate adenylyltransferase subunit 2: cysD (ACE1C5_00115).
  Pyruvate + L-Aspartate 4-semialdehyde => (2S,4S)-4-Hydroxy-2,3,4,5-tetrahydrodipicolinate. L-Aspartate 4-semialdehyde + Pyruvate <=> (2S,4S)-4-Hydroxy-2,3,4,5-tetrahydrodipicolinate + H2O (R10147, EC 4.3.3.7). Catalysed by 4-hydroxy-tetrahydrodipicolinate synthase: dapA (ACE1C5_00785).
  (2S,4S)-4-Hydroxy-2,3,4,5-tetrahydrodipicolinate => 2,3,4,5-Tetrahydrodipicolinate. 2,3,4,5-Tetrahydrodipicolinate + NAD+ + H2O <=> (2S,4S)-4-Hydroxy-2,3,4,5-tetrahydrodipicolinate + NADH + H+ (R04198, EC 1.17.1.8). Catalysed by 4-hydroxy-tetrahydrodipicolinate reductase: dapB (ACE1C5_10280).
  (2S,4S)-4-Hydroxy-2,3,4,5-tetrahydrodipicolinate => 2,3,4,5-Tetrahydrodipicolinate. 2,3,4,5-Tetrahydrodipicolinate + NADP+ + H2O <=> (2S,4S)-4-Hydroxy-2,3,4,5-tetrahydrodipicolinate + NADPH + H+ (R04199, EC 1.17.1.8). Catalysed by 4-hydroxy-tetrahydrodipicolinate reductase: dapB.

[Other genes on the map]
  asd (ACE1C5_06125): aspartate-semialdehyde dehydrogenase [K00133; EC 1.2.1.11]

The pathway described above: Monobactam biosynthesis - Moraxella veridica
KEGG pathway mvf00261
Class: Metabolism > Biosynthesis of other secondary metabolites
